Organism: Campylobacter estrildidarum. Proteins placed by automatic annotation (unreviewed entries).

Sub-pathway: menaquinol from 1,4-dihydroxy-2-naphthoate
Step 2 of 2: demethylmenaquinone methyltransferase (EC 2.1.1.163). Genes: menG (CQA69_03225, A0A4U7BSK1)
  a 2-demethylmenaquinol + S-adenosyl-L-methionine = a menaquinol + S-adenosyl-L-homocysteine + H(+) [RHEA:42640]

Not placed at a step:
Member: aminodeoxyfutalosine synthase (EC 2.5.1.120). Genes: mqnE (CQA69_05770, A0A4U7BK38)
  3-[(1-carboxyvinyl)-oxy]benzoate + S-adenosyl-L-methionine + H2O = 6-amino-6-deoxyfutalosine + hydrogencarbonate + L-methionine + H(+) [RHEA:33075]
Member: cyclic dehypoxanthinyl futalosine synthase (EC 1.21.98.1). Genes: mqnC (CQA69_06140, A0A4U7BQS3)
  dehypoxanthine futalosine + S-adenosyl-L-methionine = cyclic dehypoxanthinylfutalosinate + 5'-deoxyadenosine + L-methionine + H(+) [RHEA:33083]
Member: 5,8-dihydroxy-2-naphthoate synthase (EC 4.1.99.29). Genes: mqnD (CQA69_04105, A0A4U7BQE8)
  cyclic dehypoxanthinylfutalosinate = 1,4-dihydroxy-6-naphthoate + dihydroxyacetone [RHEA:33087]
Member: chorismate dehydratase (EC 4.2.1.151). Genes: mqnA (CQA69_08015, A0A4V6DVL3)
  chorismate = 3-[(1-carboxyvinyl)-oxy]benzoate + H2O [RHEA:40051]

Pathway: menaquinone biosynthesis (quinol/quinone metabolism) in Campylobacter estrildidarum.
